MapMan bin: DNA damage response > interstrand crosslink (ICL) repair > dsDNA helicase (FANCJ)
Species: Medicago truncatula
Database: MapMan bin assignment (PLAZA 5.0)
Identifier: 14.8.2
Parent bin: DNA damage response > interstrand crosslink (ICL) repair

Genes assigned to this bin (1):
- Medtr1g026490
